Pathway: Taurine and hypotaurine metabolism - Saccharothrix sp. 6-C
KEGG pathway sacx00430
Organism: Saccharothrix sp. 6-C (Prokaryotes > Bacteria > Actinomycetota > Saccharothrix)
Projected from a reference pathway through KEGG orthologs, so not all of it need apply to this organism.
Only part of this genome's gene assignments is listed here.
Class: Metabolism > Metabolism of other amino acids

Reactions:
* L-Cysteate => Taurine. L-Cysteate <=> Taurine + CO2 (R01682, EC 4.1.1.15). Catalysed by glutamate decarboxylase: IOD16_19180.
* Taurine => 5-L-Glutamyl-taurine. (5-L-Glutamyl)-peptide + Taurine <=> Peptide + 5-L-Glutamyl-taurine (R01687, EC 2.3.2.2). Catalysed by gamma-glutamyltranspeptidase / glutathione hydrolase: ggt (IOD16_25345), IOD16_36880.
* L-Alanine <=> Pyruvate. L-Alanine + NAD+ + H2O <=> Pyruvate + Ammonia + NADH + H+ (R00396, EC 1.4.1.1). Catalysed by alanine dehydrogenase: ald (IOD16_31720).
* 3-Sulfino-L-alanine => Hypotaurine. 3-Sulfino-L-alanine <=> Hypotaurine + CO2 (R02466, EC 4.1.1.15). Catalysed by glutamate decarboxylase: IOD16_19180.
